Organism: Glycine max
Source: MapMan bin assignment (PLAZA 5.0)

Genes assigned to this bin (1):
- LOC100780251 (recQ-mediated genome instability protein 2)

MapMan bin: Cell cycle organisation > mitosis and meiosis > meiotic recombination > meiotic crossover > RTR Holliday junction dissolution complex > non-catalytic accessory component RMI2
Identifier: 13.3.5.5.3.4
Parent bin: Cell cycle organisation > mitosis and meiosis > meiotic recombination > meiotic crossover > RTR Holliday junction dissolution complex
